Gut microbiome atlas model msp_1219: Purine metabolism
Organism: Veillonella rogosae (metagenomic species pangenome msp_1219)
55 reactions.
The model file names no subsystems; reactions are grouped by the subsystem or pathway that their identifiers have in BiGG, VMH, KEGG or MetaCyc, so a group may be only a fragment of its pathway.

reaction | equation | compartment | EC | gene rule | PMID
ATP phosphohydrolase (protein-secreting) | H2O + ATP => ADP + Phosphate + H+ | cytosol | 3.6.1.3, 3.6.1.5, 3.6.1.8, 3.6.1.15, 3.6.3.1, 3.6.3.2, 3.6.3.3, 3.6.3.4, 3.6.3.5, 3.6.3.6, 3.6.3.7, 3.6.3.8, 3.6.3.9, 3.6.3.10, 3.6.3.11, 3.6.3.12, 3.6.3.14, 3.6.3.15, 3.6.3.16, 3.6.3.17, 3.6.3.18, 3.6.3.19, 3.6.3.20, 3.6.3.21, 3.6.3.22, 3.6.3.23, 3.6.3.24, 3.6.3.25, 3.6.3.26, 3.6.3.27, 3.6.3.28, 3.6.3.29, 3.6.3.30, 3.6.3.31, 3.6.3.32, 3.6.3.33, 3.6.3.34, 3.6.3.35, 3.6.3.36, 3.6.3.37, 3.6.3.38, 3.6.3.39, 3.6.3.40, 3.6.3.41, 3.6.3.42, 3.6.3.43, 3.6.3.44, 3.6.3.46, 3.6.3.47, 3.6.3.48, 3.6.3.49, 3.6.3.50, 3.6.3.51, 3.6.3.52, 3.6.3.53, 3.6.4.1, 3.6.4.2, 3.6.4.3, 3.6.4.4, 3.6.4.5, 3.6.4.6, 3.6.4.7, 3.6.4.8, 3.6.4.9, 3.6.4.10, 3.6.4.11, 3.6.1.- | - | -
ATP:carbamate phosphotransferase | ATP + CO2 + NH3 <=> ADP + H+ + Carbamoylphosphate | cytosol | 2.7.2.2 | - | -
AMP phosphoribohydrolase | H2O + AMP <=> ribose-5-phosphate + Adenine | cytosol | 3.2.2.4 | - | -
AMP:pyrophosphate phosphoribosyltransferase | PRPP + Adenine => PPi + AMP | cytosol | 2.4.2.7, 2.4.2.8 | - | -
Adenosine:orthophosphate ribosyltransferase | Phosphate + H+ + Adenosine <=> Adenine + Ribose 1-phosphate | cytosol | 2.4.2.1 | - | -
Deoxyadenosine:orthophosphate ribosyltransferase | Phosphate + H+ + Deoxyadenosine <=> Adenine + deoxyribose-1-phosphate | cytosol | 2.4.2.1, 2.4.2.4 | - | -
Deoxyguanosine:orthophosphate ribosyltransferase | Phosphate + H+ + Deoxyguanosine <=> Guanine + deoxyribose-1-phosphate | cytosol | 2.4.2.1, 2.4.2.4 | - | -
GMP:pyrophosphate phosphoribosyltransferase | PRPP + Guanine => PPi + GMP | cytosol | 2.4.2.7, 2.4.2.8, 2.4.2.22 | - | -
ATP:(d)GMP phosphotransferase | ATP + GMP <=> ADP + GDP | cytosol | 2.7.4.8 | - | -
NADH:guanosine-5'-phosphate oxidoreductase(deaminating) | NADPH + 2 H+ + GMP => NADP + NH3 + IMP | cytosol | 1.6.6.8, 1.7.1.7 | - | -
Inosine 5'-monophosphate phosphohydrolase | H2O + IMP => Phosphate + H+ + Inosine | cytosol | 3.1.3.5, 3.1.3.5 | - | -
inosine:orthophosphate ribosyltransferase | Phosphate + H+ + Inosine <=> HYXN + Ribose 1-phosphate | cytosol | 2.4.2.1, 2.4.2.15 | - | -
IMP:pyrophosphate phosphoribosyltransferase | PRPP + HYXN => PPi + IMP | cytosol | 2.4.2.8 | - | -
IMP 1,2-hydrolase (decyclizing) | H2O + IMP <=> FAICAR | cytosol | 3.5.4.10 | - | -
IMP:NAD+ oxidoreductase | H2O + NAD + IMP <=> NADH + H+ + XMP | cytosol | 1.1.1.205 | - | -
Xanthosine-5'-phosphate:ammonia ligase (AMP-forming) | ATP + NH3 + XMP <=> PPi + AMP + H+ + GMP | cytosol | 6.3.4.1, 6.3.5.2 | - | -
Guanosine 5'-monophosphate phosphohydrolase | H2O + GMP => Phosphate + H+ + Guanosine | cytosol | 3.1.3.5, 3.1.3.5 | - | -
guanosine:orthophosphate ribosyltransferase | Phosphate + H+ + Guanosine <=> Guanine + Ribose 1-phosphate | cytosol | 2.4.2.1, 2.4.2.15 | - | -
Guanine aminohydrolase | H2O + H+ + Guanine => NH3 + XAN | cytosol | 3.5.4.3 | - | -
Xanthine:NAD+ oxidoreductase | H2O + NAD + HYXN <=> NADH + H+ + XAN | cytosol | 1.17.1.4, 1.1.1.204 | - | -
xanthine:NAD+ oxidoreductase | H2O + NAD + XAN => NADH + H+ + Urate | cytosol | 1.17.1.4, 1.1.1.204 | - | -
XMP:pyrophosphate phosphoribosyltransferase | PRPP + XAN => PPi + XMP | cytosol | 2.4.2.22, 2.4.2.8 | - | -
Xanthosine-5'-phosphate:L-glutamine amido-ligase (AMP-forming) | H2O + ATP + L-Glutamine + XMP => PPi + AMP + L-Glutamate + H+ + GMP | cytosol | 6.3.5.2 | - | -
Xanthosine 5'-phosphate phosphohydrolase | H2O + XMP => Phosphate + H+ + Xanthosine | cytosol | 3.1.3.5, 3.1.3.5 | - | -
Xanthosine:orthophosphate ribosyltransferase | Phosphate + H+ + Xanthosine <=> XAN + Ribose 1-phosphate | cytosol | 2.4.2.1 | - | -
IMP:L-aspartate ligase (GDP-forming) | GTP + L-Aspartate + IMP <=> Phosphate + GDP + 2 H+ + Adenylosuccinate | cytosol | 6.3.4.4 | - | -
N6-(1,2-Dicarboxyethyl)AMP AMP-lyase | Adenylosuccinate <=> AMP + Fumarate | cytosol | 4.3.2.2 | - | -
Deoxyinosine:orthophosphate ribosyltransferase | Phosphate + H+ + Deoxyinosine <=> HYXN + deoxyribose-1-phosphate | cytosol | 2.4.2.1, 2.4.2.4 | - | -
Adenosine 5'-monophosphate phosphohydrolase | H2O + AMP => Phosphate + H+ + Adenosine | cytosol | 3.1.3.5, 3.1.3.5 | - | -
Guanosine 5'-triphosphate pyrophosphohydrolase | H2O + GTP => PPi + GMP | cytosol | 3.6.1.8, 3.6.1.19 | - | -
ATP:GTP 3'-pyrophosphotransferase | ATP + GTP => AMP + Guanosine 5'-triphosphate,3'-diphosphate | cytosol | 2.7.6.5 | - | -
Guanosine 3'-diphosphate 5'-triphosphate 5'-phosphohydrolase | H2O + Guanosine 5'-triphosphate,3'-diphosphate => Phosphate + H+ + Guanosine 3',5'-bis(diphosphate) | cytosol | 3.6.1.11, 3.6.1.40 | - | -
ATP:sulfate adenylyltransferase | ATP + Sulfate + H+ => PPi + APS | cytosol | 2.7.7.4 | - | -
Inosine 5'-triphosphate pyrophosphohydrolase | H2O + ITP => PPi + IMP | cytosol | 3.6.1.8, 3.6.1.19 | - | -
ADPribose ribophosphohydrolase | H2O + ADPribose => AMP + ribose-5-phosphate | cytosol | 3.6.1.13 | - | -
5-Phosphoribosylamine:pyrophosphate phosphoribosyltransferase | H2O + L-Glutamine + PRPP => PPi + L-Glutamate + 5-Phosphoribosylamine | cytosol | 2.4.2.14 | - | -
5-Phospho-D-ribosylamine:glycine ligase (ADP-forming) | ATP + Glycine + 5-Phosphoribosylamine => ADP + Phosphate + H+ + GAR | cytosol | 6.3.4.13 | - | -
10-Formyltetrahydrofolate:5'-phosphoribosylglycinamide | 10-Formyltetrahydrofolate + GAR => H+ + Tetrahydrofolate + N-Formyl-GAR | cytosol | 2.1.2.2 | - | -
5'-Phosphoribosylformylglycinamide:L-glutamine amido-ligase | H2O + ATP + L-Glutamine + N-Formyl-GAR => ADP + Phosphate + L-Glutamate + H+ + 5'-Phosphoribosylformylglycinamidine | cytosol | 6.3.5.3 | - | -
2-(Formamido)-N1-(5-phosphoribosyl)acetamidine cyclo-ligase | ATP + 5'-Phosphoribosylformylglycinamidine <=> ADP + Phosphate + H+ + AIR | cytosol | 6.3.3.1 | - | -
allantoate amidinohydrolase (decarboxylating) | H2O + 2 H+ + Allantoate => CO2 + NH3 + Ureidoglycine | cytosol | 3.5.3.9 | - | -
XTP pyrophosphohydrolase | H2O + XTP => PPi + XMP | cytosol | 3.6.1.19 | - | -
2'-Deoxyinosine-5'-triphosphate pyrophosphohydrolase | H2O + dITP => PPi + dIMP | cytosol | 3.6.1.19 | - | -
2',3'-Cyclic AMP 3'-nucleotidohydrolase | H2O + 2',3'-Cyclic AMP => 3'-AMP | cytosol | 3.1.4.16 | - | -
3'-Adenosine monophosphate phosphohydrolase | H2O + 3'-AMP => Phosphate + H+ + Adenosine | cytosol | 3.1.3.6 | - | -
10-Formyltetrahydrofolate:5'-phosphoribosyl-5-amino-4- | 10-Formyltetrahydrofolate + AICAR => Tetrahydrofolate + FAICAR | cytosol | 2.1.2.3 | - | -
1-(5-Phosphoribosyl)-5-amino-4-carboxyimidazole:L-aspartate ligase | ATP + L-Aspartate + 5'-Phosphoribosyl-4-carboxy-5-aminoimidazole => ADP + Phosphate + 2 H+ + SAICAR | cytosol | 6.3.2.6 | - | -
2',3'-Cyclic GMP 3'-nucleotidohydrolase | H2O + 2',3'-Cyclic GMP => Gp | cytosol | 3.1.4.16 | - | -
Guanosine 3'-phosphate phosphohydrolase | H2O + Gp => Phosphate + H+ + Guanosine | cytosol | 3.1.3.6 | - | -
Ribonucleotide reductase: GDP | GDP + trdrd => H2O + dGDP + trdox | cytosol | 1.17.4.1 | - | -
ATP:(d)GMP phosphotransferase | ATP + dGMP <=> ADP + dGDP | cytosol | 2.7.4.12, 2.7.4.8 | - | -
Ribonucleotide reductase: GTP | GTP + trdrd => H2O + dGTP + trdox | cytosol | 1.17.4.2 | - | -
2'-Deoxyguanosine 5'-triphosphate pyrophosphohydrolase | H2O + dGTP => PPi + dGMP | cytosol | 3.6.1.19 | - | -
2'-Deoxyguanosine 5'-monophosphate phosphohydrolase | H2O + dGMP => Phosphate + H+ + Deoxyguanosine | cytosol | 3.1.3.5, 3.1.3.5 | - | -
dGTP triphosphohydrolase | H+ + Deoxyguanosine + Triphosphate => H2O + dGTP | cytosol | 3.1.5.1 | - | -